A KEGG organism pathway
Organism: Rubripirellula lacrimiformis (Prokaryotes > Bacteria > Planctomycetota > Rubripirellula)
Genes are placed on KEGG's reference pathway by orthology. The organism may not use every step.
Only part of this genome's gene assignments is listed here.

[Reaction sequence 1 (genes listed for only part of it)]
(1) L-Glutamate => 4-Aminobutanoate. L-Glutamate <=> 4-Aminobutanoate + CO2 (R00261, EC 4.1.1.15). Catalysed by glutamate decarboxylase: gadB (K227x_03570).
(2) 4-Aminobutanoate <=> Succinate semialdehyde. Reaction R01648 or R10178.
(3) Succinate semialdehyde => Succinate. Succinate semialdehyde + NAD+ + H2O <=> Succinate + NADH + H+ (R00713, EC 1.2.1.16). Catalysed by succinate-semialdehyde dehydrogenase / glutarate-semialdehyde dehydrogenase: gabD1 (K227x_03880). Alternatively: Succinate semialdehyde + NADP+ + H2O <=> Succinate + NADPH + H+ (R00714, EC 1.2.1.16, 1.2.1.79). Catalysed by succinate-semialdehyde dehydrogenase / glutarate-semialdehyde dehydrogenase: gabD1.

[Further reactions]
Acetyl-CoA <=> Acetoacetyl-CoA. 2 Acetyl-CoA <=> CoA + Acetoacetyl-CoA (R00238, EC 2.3.1.16, 2.3.1.9). Catalysed by acetyl-CoA C-acetyltransferase: phbA (K227x_20190).
Succinate <=> Fumarate. Quinone + Succinate <=> Hydroquinone + Fumarate (R02164, EC 1.3.5.1). Catalysed by succinate dehydrogenase flavoprotein subunit: frdA (K227x_36960); succinate dehydrogenase iron-sulfur subunit: frdB (K227x_36950); succinate dehydrogenase cytochrome b subunit: sdhC (K227x_36970).
Pyruvate => (S)-2-Acetolactate. (S)-2-Acetolactate + CO2 <=> 2 Pyruvate (R00226, EC 2.2.1.6). Catalysed by acetolactate synthase I/II/III large subunit: ilvB1 (K227x_63060), alsS (K227x_63870); acetolactate synthase I/III small subunit: ilvH (K227x_16290).
Pyruvate => Acetyl-CoA. 2 Reduced ferredoxin + Acetyl-CoA + CO2 + 2 H+ <=> 2 Oxidized ferredoxin + Pyruvate + CoA (R01196, EC 1.2.7.11). Catalysed by 2-oxoglutarate/2-oxoacid ferredoxin oxidoreductase subunit alpha: korA (K227x_37650); 2-oxoglutarate/2-oxoacid ferredoxin oxidoreductase subunit beta: korB (K227x_37640).
Crotonoyl-CoA <=> (S)-3-Hydroxybutanoyl-CoA. (S)-3-Hydroxybutanoyl-CoA <=> Crotonoyl-CoA + H2O (R03026, EC 4.2.1.17). Catalysed by 3-hydroxyacyl-CoA dehydrogenase / enoyl-CoA hydratase / 3-hydroxybutyryl-CoA epimerase: fadJ (K227x_20200).
(S)-3-Hydroxybutanoyl-CoA <=> Acetoacetyl-CoA. (S)-3-Hydroxybutanoyl-CoA + NAD+ <=> Acetoacetyl-CoA + NADH + H+ (R01975, EC 1.1.1.35). Catalysed by 3-hydroxyacyl-CoA dehydrogenase / enoyl-CoA hydratase / 3-hydroxybutyryl-CoA epimerase: fadJ.
(S)-3-Hydroxybutanoyl-CoA <=> (R)-3-Hydroxybutanoyl-CoA (R03276, EC 5.1.2.3). Catalysed by 3-hydroxyacyl-CoA dehydrogenase / enoyl-CoA hydratase / 3-hydroxybutyryl-CoA epimerase: fadJ.
Glutaconyl-1-CoA => Crotonoyl-CoA. Glutaconyl-1-CoA <=> Crotonoyl-CoA + CO2 (R03028, EC 1.3.8.6, 7.2.4.5). Catalysed by carboxybiotin decarboxylase: gcdB (K227x_44000).

This pathway is Butanoate metabolism - Rubripirellula lacrimiformis.
KEGG pathway rlc00650
Class: Metabolism > Carbohydrate metabolism
